A KEGG organism pathway
Organism: Streptomyces auratus (Prokaryotes > Bacteria > Actinomycetota > Streptomyces)
Genes are placed on KEGG's reference pathway by orthology. The organism may not use every step.

Genes:
SU9_032370: glycosyltransferase [K03208]
SU9_032380: putative colanic acid biosynthesis acetyltransferase [K03818; EC 2.3.1.-]
SU9_023985: undecaprenyl/decaprenyl-phosphate alpha-N-acetylglucosaminyl 1-phosphate transferase [K02851; EC 2.7.8.33, 2.7.8.35]

This pathway is Exopolysaccharide biosynthesis - Streptomyces auratus.
KEGG pathway sauh00543
Class: Metabolism > Glycan biosynthesis and metabolism

Extracellular polysaccharides or exopolysaccharides (EPS) are diverse macromolecules synthesized by microorganisms and secreted into the surrounding environment. Major parts of biofilms for bacterial communities are formed by exopolysaccharides, such as colonic acid, alginate, Psl polysaccharide, poly-N-acetyl-glucosamine and vibrio polysaccharide. Other examples of EPSs include amylovoran and stewartan in plant-pathogenic bacteria, as well as industrially used xanthan.
